Organism: Dioscorea dumetorum
Source: MapMan bin assignment (PLAZA 5.0)

Methylesterase (61):
DDU002G0638, DDU027G0138, DDU049G0208, DDU049G0258, DDU051G0006, DDU118G0002, DDU240G0001, DDU241G0014, DDU245G0010, DDU254G0001, DDU256G0385, DDU260G0013, DDU272G0003, DDU272G0115, DDU272G0239, DDU274G0048, DDU283G0011, DDU314G0162, DDU319G0009, DDU431G0013, DDU440G0062, DDU440G0097, DDU440G0154, DDU440G0168, DDU467G0002,
DDU469G0100, DDU479G0002, DDU479G0269, DDU521G0433, DDU524G0239, DDU524G0345, DDU524G0426, DDU526G0059, DDU526G0101, DDU526G0152, DDU539G0010, DDU539G0036, DDU539G0038, DDU539G0066, DDU539G0098, DDU550G0056, DDU550G0209, DDU550G0579, DDU550G0793, DDU556G0250, DDU585G0009, DDU593G0014, DDU613G0046, DDU613G0177, DDU693G0003,
DDU693G0097, DDU748G0023, DDU751G0008, DDU755G0008, DDU771G0013, DDU780G0017, DDU801G0355, DDU855G0015, DDU855G0017, DDU857G0001, DDU857G0005

MapMan bin: Cell wall organisation > pectin > homogalacturonan > modification and degradation
Identifier: 21.3.1.2
Parent bin: Cell wall organisation > pectin > homogalacturonan
Child terms with annotated genes: Cell wall organisation > pectin > homogalacturonan > modification and degradation > pectin methylesterase (61)
